Reproductive meristem phase change

Organism: Selaginella moellendorffii
Source: Plant Reactome R-SMO-9608575; GO: vegetative to reproductive phase transition of meristem (GO:0010228)

Inferred computationally, by protein orthology, from the curated rice pathway; names of forms and residue numbers follow that pathway's proteins.

Parent pathway: Reproductive structure development

Steps (the source gives no order; links and order are inferred where one step's product is used by another):

Reaction 1: Localization of IDS1
Reaction: Homologues of IDS1 [cytosol] → Homologues of IDS1 [nucleoplasm]
Where:
  Homologues of IDS1 = any of LOC9638222, LOC9649021
Next: step 3, step 4

Reaction 2: Localization of SNB
Reaction: Homologues of IDS1 [cytosol] → Homologues of IDS1 [nucleoplasm]
Next: step 3, step 4

Reaction 3: IDS1:ASP1 complex formation
Reaction: Homologues of TPL/TPR1 (Os01g0254100) + Homologues of IDS1 → IDS1:ASP1 complex
Takes place in: nucleoplasm
Where:
  Homologues of TPL/TPR1 (Os01g0254100) = any of LOC9632805, TPLb-1, TPLa-1, TPLb-2, LOC9647139, LOC9633881
  IDS1:ASP1 complex = complex of Homologues of TPL/TPR1 (Os01g0254100), Homologues of IDS1

Reaction 4: SNB:ASP1 complex formation
Reaction: Homologues of TPL/TPR1 (Os01g0254100) + Homologues of IDS1 → IDS1:ASP1 complex
Takes place in: nucleoplasm

Reaction 5: Conversion of inactive cytokinin to active cytokinin
Reaction: H2O + 9-ribosyl-trans-zeatin 5'-phosphate [cytosol] → trans-zeatin [cytosol] + D-ribose 5-phosphate [cytosol]
Catalyst: Homologues of LOG [cytosol], hydrolase activity, hydrolyzing N-glycosyl compounds (EC 3.2.2)
Where:
  D-ribose 5-phosphate = D-ribofuranose 5-phosphate(2-)
  Homologues of LOG = any of LOC9636127, LOC9651026, LOC9644914, LOC9632543

Reaction 6: Localization of AFB2
Reaction: Homologues of AFB2 [cytosol] → Homologues of TIR1 [nucleoplasm]
Where:
  Homologues of AFB2 = any of TIR1B-1, TIR1A-2, TIR1B-2, TIR1A-1
  Homologues of TIR1 = any of TIR1B-1, TIR1A-2, TIR1B-2, TIR1A-1

Reaction 7: Localization of TIR1
Reaction: Homologues of AFB2 [cytosol] → Homologues of TIR1 [nucleoplasm]

Participating genes (16): LOC9632543, LOC9632805, LOC9633881, LOC9636127, LOC9638222, LOC9644914, LOC9647139, LOC9649021, LOC9651026, TIR1A-1, TIR1A-2, TIR1B-1, TIR1B-2, TPLa-1, TPLb-1, TPLb-2